Organism: Homo sapiens

Components:
- NUDT6 (Nudix hydrolase 6, UniProt P53370)
- HSPE1 (10 kDa heat shock protein, mitochondrial, UniProt P61604)
- BOLA3 (BolA-like protein 3, UniProt Q53S33)
- FAHD2B (Oxaloacetate tautomerase FAHD2B, mitochondrial, UniProt Q6P2I3)
- FAHD2A (Oxaloacetate tautomerase FAHD2A, mitochondrial, UniProt Q96GK7)

hu.MAP: huMAP3_11796.1
Evidence: machine learning method evidence used in automatic assertion (ECO:0008004)

Complex: Predicted complex BOLA3-FAHD2A-FAHD2B-HSPE1 and others
Complex Portal accession: CPX-20605